Organism: Mesobacillus boroniphilus JCM 21738. Proteins placed by automatic annotation (unreviewed entries).

Sub-pathway: D-alanine from L-alanine
Step 1 of 1: alanine racemase (EC 5.1.1.1). Genes: JCM21738_2435 (W4RNA7)
  L-alanine = D-alanine [RHEA:20249]

Pathway: D-alanine biosynthesis (amino-acid biosynthesis) in Mesobacillus boroniphilus JCM 21738.
